Glutamate metabolism in Granulicatella elegans ATCC 700633
Subsystem of AGORA2 Granulicatella elegans ATCC 700633, a genome-scale metabolic model of Granulicatella elegans ATCC 700633, version 2.01. It holds 3 reactions and 2 genes.
Reactions are grouped by the subsystem they have in other AGORA2 strains.

- D-Glutamate <-> L-glutamate in the cytoplasm. glutamate racemase (EC 5.1.1.3), encoded by 626369.3.719.peg. MetaNetX MNXR31606.
- ATP + L-glutamate + Ammonium -> ADP + L-glutamine + H+ + phosphate in the cytoplasm. Glutamine Synthetase (EC 6.3.1.2), encoded by 626369.3.1665_18.peg. Rhea 16172; KEGG R00253; MetaNetX MNXR100024.
- 1-Pyrroline-5-carboxylate + 2 H2O + NAD+ -> L-glutamate + H+ + NADH in the cytoplasm. 1-pyrroline-5-carboxylate dehydrogenase (EC 1.5.1.12), no gene assigned. MetaNetX MNXR69619.